Organism: Lonicera japonica
Source: MapMan bin assignment (PLAZA 5.0)

Genes assigned to this bin (1):
- Lj4C877G13

MapMan bin: Carbohydrate metabolism > starch metabolism > degradation > hydrolysis and phosphorolysis > plastidial glucanotransferase (DPE1)
Identifier: 3.2.3.3.3
Parent bin: Carbohydrate metabolism > starch metabolism > degradation > hydrolysis and phosphorolysis
